TTC4
Organism: Homo sapiens
Evidence: text mining, prediction, high-throughput screens or automatic expansion of pathway diagrams; not curated as such by hand
Identifier: O95801
Protein name: Hsp70/Hsp90 co-chaperone CNS1 homolog

Text-mined or predicted regulation:
- Transcription factors without a cited paper, each regulates transcription of TTC4: EGR1, ETS1, GATA3, PRDM14, SOX2, STAT1, ZNF263 [PAZAR, DoRothEA confidence D]; GABPA [ENCODE-proximal]